One subsystem of Gut microbiome atlas model msp_1435, a genome-scale metabolic model of unclassified Clostridiales 2 (metagenomic species pangenome msp_1435): 3 reactions.
The model file names no subsystems; reactions are grouped by the subsystem or pathway that their identifiers have in BiGG, VMH, KEGG or MetaCyc, so a group may be only a fragment of its pathway.

reaction | equation | compartment | EC | gene rule | PMID
Acetyl-CoA:orthophosphate acetyltransferase | Phosphate + Acetyl-CoA + H+ ⇌ CoA + Acetylphosphate | cytosol | 2.3.1.8 | - | -
ATP:acetate phosphotransferase | ADP + Acetylphosphate → ATP + Acetate + H+ | cytosol | 2.7.2.1, 2.7.2.15 | - | -
rxn01758 | H2O + NAD + 3-Sulfinoalanine → NADH + H+ + L-Cysteate | cytosol | - | - | -

Subsystem: Taurine and hypotaurine metabolism